Pathway: Folate biosynthesis - Qiania dongpingensis
KEGG pathway qdo00790
Organism: Qiania dongpingensis (Prokaryotes > Bacteria > Clostridia > Qiania)
Genes are placed on KEGG's reference pathway by orthology. The organism may not use every step.
Class: Metabolism > Metabolism of cofactors and vitamins

## Tetrahydrofolate biosynthesis, GTP => THF (module M00126, partly present)
Step 1: GTP => Formamidopyrimidine nucleoside triphosphate. GTP + H2O <=> Formamidopyrimidine nucleoside triphosphate (R00428, EC 3.5.4.16). Catalysed by GTP cyclohydrolase IA: folE (H9Q78_12130).
Step 2: Formamidopyrimidine nucleoside triphosphate => 2,5-Diaminopyrimidine nucleoside triphosphate. Formamidopyrimidine nucleoside triphosphate + H2O <=> 2,5-Diaminopyrimidine nucleoside triphosphate + Formate (R05046, EC 3.5.4.16). Catalysed by GTP cyclohydrolase IA: folE.
Step 3: 2,5-Diaminopyrimidine nucleoside triphosphate <=> 2,5-Diamino-6-(5'-triphosphoryl-3',4'-trihydroxy-2'-oxopentyl)-amino-4-oxopyrimidine (R05048, EC 3.5.4.16). Catalysed by GTP cyclohydrolase IA: folE.
Step 4: 2,5-Diamino-6-(5'-triphosphoryl-3',4'-trihydroxy-2'-oxopentyl)-amino-4-oxopyrimidine => 7,8-Dihydroneopterin 3'-triphosphate. 7,8-Dihydroneopterin 3'-triphosphate + H2O <=> 2,5-Diamino-6-(5'-triphosphoryl-3',4'-trihydroxy-2'-oxopentyl)-amino-4-oxopyrimidine (R04639, EC 3.5.4.16). Catalysed by GTP cyclohydrolase IA: folE.
Step 5: 7,8-Dihydroneopterin 3'-triphosphate => Dihydroneopterin phosphate. Reaction R04638. No gene is listed for this step.
Step 6: Dihydroneopterin phosphate => 7,8-Dihydroneopterin. Reaction R04621. No gene is listed for this step.
  Alternative to steps 5-6: 7,8-Dihydroneopterin 3'-triphosphate => 7,8-Dihydroneopterin. 7,8-Dihydroneopterin 3'-triphosphate + 3 H2O <=> 7,8-Dihydroneopterin + 3 Orthophosphate (R04620, EC 3.1.3.1). Catalysed by alkaline phosphatase: H9Q78_10165.
Step 7: 7,8-Dihydroneopterin => 6-(Hydroxymethyl)-7,8-dihydropterin. 7,8-Dihydroneopterin <=> Glycolaldehyde + 6-(Hydroxymethyl)-7,8-dihydropterin (R03504, EC 4.1.2.25). Catalysed by dihydroneopterin aldolase / 2-amino-4-hydroxy-6-hydroxymethyldihydropteridine diphosphokinase: folK (H9Q78_12145).
Step 8: 6-(Hydroxymethyl)-7,8-dihydropterin => 6-Hydroxymethyl-7,8-dihydropterin diphosphate. ATP + 6-(Hydroxymethyl)-7,8-dihydropterin <=> AMP + 6-Hydroxymethyl-7,8-dihydropterin diphosphate (R03503, EC 2.7.6.3). Catalysed by dihydroneopterin aldolase / 2-amino-4-hydroxy-6-hydroxymethyldihydropteridine diphosphokinase: folK.
Step 9: From the product of step 7: 6-(Hydroxymethyl)-7,8-dihydropterin => Dihydropteroate. 6-(Hydroxymethyl)-7,8-dihydropterin + 4-Aminobenzoate <=> Dihydropteroate + H2O (R03066, EC 2.5.1.15). Catalysed by dihydropteroate synthase: folP (H9Q78_12140).
Step 10: From the product of step 8: 6-Hydroxymethyl-7,8-dihydropterin diphosphate => Dihydropteroate. 6-Hydroxymethyl-7,8-dihydropterin diphosphate + 4-Aminobenzoate <=> Diphosphate + Dihydropteroate (R03067, EC 2.5.1.15). Catalysed by dihydropteroate synthase: folP.
Step 11: Dihydropteroate => Dihydrofolate. ATP + Dihydropteroate + L-Glutamate <=> ADP + Orthophosphate + Dihydrofolate (R02237, EC 6.3.2.12, 6.3.2.17). Catalysed by dihydrofolate synthase / folylpolyglutamate synthase: H9Q78_06685, H9Q78_12125.
Step 12: Dihydrofolate <=> Tetrahydrofolate. Tetrahydrofolate + NAD+ <=> Dihydrofolate + NADH + H+ (R00936, EC 1.5.1.3). Catalysed by dihydrofolate reductase: H9Q78_14105. Alternatively: Tetrahydrofolate + NADP+ <=> Dihydrofolate + NADPH + H+ (R00939, EC 1.5.1.3). Catalysed by dihydrofolate reductase: H9Q78_14105.

## Further reactions
  4-(beta-D-Ribofuranosyl)aniline 5'-phosphate + 6-Hydroxymethyl-7,8-dihydropterin diphosphate => N-[(7,8-Dihydropterin-6-yl)methyl]-4-(beta-D-ribofuranosyl)aniline 5'-phosphate. 6-Hydroxymethyl-7,8-dihydropterin diphosphate + 4-(beta-D-Ribofuranosyl)aniline 5'-phosphate <=> N-[(7,8-Dihydropterin-6-yl)methyl]-4-(beta-D-ribofuranosyl)aniline 5'-phosphate + Diphosphate (R10339, EC 2.5.1.105). Catalysed by 7,8-dihydropterin-6-yl-methyl-4-(beta-D-ribofuranosyl)aminobenzene 5'-phosphate synthase: H9Q78_08455.
  Dihydrofolate <=> Folate. Dihydrofolate + NAD+ <=> Folate + NADH + H+ (R02235, EC 1.5.1.3). Catalysed by dihydrofolate reductase: H9Q78_14105.
  Folate => Tetrahydrofolate. Tetrahydrofolate + 2 NAD+ <=> Folate + 2 NADH + 2 H+ (R00937, EC 1.5.1.3). Catalysed by dihydrofolate reductase: H9Q78_14105.
  Tetrahydrofolate <=> THF-L-glutamate. ATP + Tetrahydrofolate + L-Glutamate <=> ADP + Orthophosphate + THF-L-glutamate (R00942, EC 6.3.2.17). Catalysed by dihydrofolate synthase / folylpolyglutamate synthase: H9Q78_06685, H9Q78_12125.
  Folate => Tetrahydrofolate. Tetrahydrofolate + 2 NADP+ <=> Folate + 2 NADPH + 2 H+ (R00940, EC 1.5.1.3). Catalysed by dihydrofolate reductase: H9Q78_14105.
  Dihydrofolate <=> Folate. Dihydrofolate + NADP+ <=> Folate + NADPH + H+ (R02236, EC 1.5.1.3). Catalysed by dihydrofolate reductase: H9Q78_14105.
  7,8-Dihydrobiopterin => Tetrahydrobiopterin. Tetrahydrobiopterin + NADP+ <=> 7,8-Dihydrobiopterin + NADPH + H+ (R11765, EC 1.5.1.3). Catalysed by dihydrofolate reductase: H9Q78_14105.
  Chorismate => 4-Amino-4-deoxychorismate. Chorismate + L-Glutamine <=> 4-Amino-4-deoxychorismate + L-Glutamate (R01716, EC 2.6.1.85). Catalysed by para-aminobenzoate synthetase component II: H9Q78_03370; para-aminobenzoate synthetase component I: pabB (H9Q78_03365).
  4-Amino-4-deoxychorismate => 4-Aminobenzoate. 4-Amino-4-deoxychorismate <=> 4-Aminobenzoate + Pyruvate (R05553, EC 4.1.3.38). Catalysed by 4-amino-4-deoxychorismate lyase: H9Q78_03360.
  THF-polyglutamate <=> THF-polyglutamate. ATP + THF-polyglutamate(n) + L-Glutamate <=> ADP + Orthophosphate + THF-polyglutamate(n+1) (R04241, EC 6.3.2.17). Catalysed by dihydrofolate synthase / folylpolyglutamate synthase: H9Q78_06685, H9Q78_12125.
